Tryptophan metabolism - Moraxella nasovis
KEGG pathway mns00380
Organism: Moraxella nasovis (Prokaryotes > Bacteria > other Gammaproteobacteria > Moraxella)
Derived from the reference map by orthology, which does not show that the pathway is active here.
Class: Metabolism > Amino acid metabolism

[Reactions]
- 3-Hydroxyanthranilate => Cinnavalininate. 2 3-Hydroxyanthranilate + 4 Oxygen <=> Cinnavalininate + 2 Superoxide + 2 Hydrogen peroxide + 2 H+ (R02670, EC 1.11.1.21, 1.11.1.6). Catalysed by catalase: LU293_06775; catalase-peroxidase: katG (LU293_06780).
- (Indol-3-yl)acetamide => Indole-3-acetate. (Indol-3-yl)acetamide + H2O <=> Indole-3-acetate + Ammonia (R03096, EC 3.5.1.4). Catalysed by amidase: LU293_03635.
- 2-Oxoadipate => Glutaryl-CoA. 2-Oxoadipate + CoA + NAD+ <=> Glutaryl-CoA + CO2 + NADH + H+ (R01933, EC 1.2.1.-). Catalysed by dihydrolipoyl dehydrogenase: lpdA (LU293_04510); 2-oxoglutarate dehydrogenase E2 component (dihydrolipoamide succinyltransferase): odhB (LU293_04520).
- Crotonoyl-CoA => (S)-3-Hydroxybutanoyl-CoA. (S)-3-Hydroxybutanoyl-CoA <=> Crotonoyl-CoA + H2O (R03026, EC 4.2.1.17). Catalysed by 3-hydroxyacyl-CoA dehydrogenase / enoyl-CoA hydratase / 3-hydroxybutyryl-CoA epimerase / enoyl-CoA isomerase: fadB (LU293_05715).
- (S)-3-Hydroxybutanoyl-CoA => Acetoacetyl-CoA. (S)-3-Hydroxybutanoyl-CoA + NAD+ <=> Acetoacetyl-CoA + NADH + H+ (R01975, EC 1.1.1.35). Catalysed by 3-hydroxyacyl-CoA dehydrogenase / enoyl-CoA hydratase / 3-hydroxybutyryl-CoA epimerase / enoyl-CoA isomerase: fadB.
- Acetoacetyl-CoA => Acetyl-CoA. 2 Acetyl-CoA <=> CoA + Acetoacetyl-CoA (R00238, EC 2.3.1.9). Catalysed by acetyl-CoA C-acetyltransferase: LU293_03920, LU293_08410.
